NAD Metabolism in Paraburkholderia phymatum STM815
Subsystem of EMBL GEMs Paraburkholderia phymatum STM815, a genome-scale metabolic model of Paraburkholderia phymatum STM815. It holds 4 reactions and 5 genes.
The model file names no subsystems; reactions are grouped by the subsystem or pathway that their identifiers have in BiGG, VMH, KEGG or MetaCyc, so a group may be only a fragment of its pathway.

reaction | equation | compartment | EC | gene rule | PMID
Nicotinate-mononucleotide adenylyltransferase | ATP + Deamino-NAD+ + L-Glutamine + H2O -> AMP + L-Glutamate + H+ + NAD+ + Diphosphate | cytosol | 6.3.5.1 | WP_012401550.1 or WP_012401921.1 or WP_012404056.1 | -
Nicotinamide ribonucleotide phosphohydrolase | H2O + NMN -> Phosphate + N Ribosylnicotinamide C11H15N2O5 | cytosol | 3.1.3.5 | WP_012399788.1 or WP_012403972.1 | -
Nicotinate D-ribonucleotide synthase (ATP) | ATP + Nicotinate D-ribonucleoside -> ADP + H+ + Nicotinate D-ribonucleotide | cytosol | 2.7.1.173 | WP_012399788.1 or WP_012403972.1 | -
5'-nucleotidase | H2O + Nicotinate D-ribonucleotide -> Phosphate + Nicotinate D-ribonucleoside | cytosol | 3.1.3.5 | - | -